Proline degradation in Isorropodon fossajaponicum endosymbiont JTNG4

Genome GCF_016592615.1 (Gammaproteobacteria); 1 of 2 orthologous groups present.

- AdhE, Succinate-semialdehyde dehydrogenase (COG1012; EC 1.2.1.16): CVFO_RS02650 (WP_225879306.1, 461 aa)
  (1) succinate semialdehyde + NADP(+) + H2O = succinate + NADPH + 2 H(+). (2) succinate semialdehyde + NAD(+) + H2O = succinate + NADH + 2 H(+)
Not found in this genome: PutA (COG0506)
